Fatty acid beta-oxidation in Pseudomonas mosselii

Class: Lipid metabolism. Proteins placed by automatic annotation (unreviewed entries).

Member: enoyl-CoA hydratase (EC 4.2.1.17); 3-hydroxyacyl-CoA dehydrogenase (EC 1.1.1.35); 3-hydroxybutyryl-CoA epimerase (EC 5.1.2.3); Delta(3)-Delta(2)-enoyl-CoA isomerase (EC 5.3.3.8). Genes: fadB (FEM01_14350, A0A5R8YZV7)
  a (3S)-3-hydroxyacyl-CoA = a (2E)-enoyl-CoA + H2O [RHEA:16105]
  a (3S)-3-hydroxyacyl-CoA + NAD(+) = a 3-oxoacyl-CoA + NADH + H(+) [RHEA:22432]
  a 4-saturated-(3S)-3-hydroxyacyl-CoA = a (3E)-enoyl-CoA + H2O [RHEA:20724]
  (3S)-3-hydroxybutanoyl-CoA = (3R)-3-hydroxybutanoyl-CoA [RHEA:21760]
  a (3E)-enoyl-CoA = a 4-saturated (2E)-enoyl-CoA [RHEA:45228]
  a (3Z)-enoyl-CoA = a 4-saturated (2E)-enoyl-CoA [RHEA:45900]
Member: long-chain-acyl-CoA dehydrogenase (EC 1.3.8.8); medium-chain acyl-CoA dehydrogenase (EC 1.3.8.7). Genes: FEM01_10745 (A0A5R8Z7G8)
  a long-chain 2,3-saturated fatty acyl-CoA + oxidized [electron-transfer flavoprotein] + H(+) = a long-chain (2E)-enoyl-CoA + reduced [electron-transfer flavoprotein] [RHEA:17721]
  a medium-chain 2,3-saturated fatty acyl-CoA + oxidized [electron-transfer flavoprotein] + H(+) = a medium-chain (2E)-enoyl-CoA + reduced [electron-transfer flavoprotein] [RHEA:14477]
Member: acetyl-CoA C-acyltransferase (EC 2.3.1.16). Genes: fadA (FEM01_14345, A0A5R8Z0G1)
  an acyl-CoA + acetyl-CoA = a 3-oxoacyl-CoA + CoA [RHEA:21564]
Other members. Genes: FEM01_19145 (A0A5R8YRL2)
